A KEGG organism pathway
Organism: Cellulomonas sp. H30R-01 (Prokaryotes > Bacteria > Actinomycetota > Cellulomonas)
Projected from a reference pathway through KEGG orthologs, so not all of it need apply to this organism.

Reactions
  L-Glutamate => L-Glutamyl 5-phosphate. ATP + L-Glutamate <=> ADP + L-Glutamyl 5-phosphate (R00239, EC 2.7.2.11). Catalysed by glutamate 5-kinase: GXP71_09275.
  L-Glutamyl 5-phosphate => L-Glutamate 5-semialdehyde. L-Glutamate 5-semialdehyde + Orthophosphate + NADP+ <=> L-Glutamyl 5-phosphate + NADPH + H+ (R03313, EC 1.2.1.41). Catalysed by glutamate-5-semialdehyde dehydrogenase: GXP71_09190.

The pathway described above: Carbapenem biosynthesis - Cellulomonas sp. H30R-01
KEGG pathway celh00332
Class: Metabolism > Biosynthesis of other secondary metabolites
